Ribosome 50S subunit in Pollutimonas thiosulfatoxidans YE3

Genome GCF_004022565.1 (Betaproteobacteria); 33 of 33 orthologous groups present.

- RplA, Ribosomal protein L1 (COG0081): CKA81_RS14470 (WP_128355920.1, 232 aa)
- RplB, Ribosomal protein L2 (COG0090): CKA81_RS14565 (WP_128355937.1, 275 aa)
- RplC, Ribosomal protein L3 (COG0087): CKA81_RS14550 (WP_164878416.1, 229 aa)
- RplD, Ribosomal protein L4 (COG0088): CKA81_RS14555 (WP_128355935.1, 206 aa)
- RplE, Ribosomal protein L5 (COG0094): CKA81_RS14635 (WP_128355949.1, 179 aa)
- RplF, Ribosomal protein L6P/L9E (COG0097): CKA81_RS14650 (WP_128355952.1, 177 aa)
- RplI, Ribosomal protein L9 (COG0359): CKA81_RS07880 (WP_128354812.1, 150 aa)
- RplJ, Ribosomal protein L10 (COG0244): CKA81_RS14475 (WP_128355921.1, 174 aa)
- RplK, Ribosomal protein L11 (COG0080): CKA81_RS14465 (WP_128355919.1, 143 aa)
- RplL, Ribosomal protein L7/L12 (COG0222): CKA81_RS14480 (WP_128355922.1, 126 aa)
- RplM, Ribosomal protein L13 (COG0102): CKA81_RS10780 (WP_128355271.1, 142 aa)
- RplN, Ribosomal protein L14 (COG0093): CKA81_RS14625 (WP_128355947.1, 122 aa)
- RplO, Ribosomal protein L15 (COG0200): CKA81_RS14670 (WP_128355956.1, 146 aa)
- RplP, Ribosomal protein L16/L10AE (COG0197): CKA81_RS14585 (WP_128355940.1, 138 aa)
- RplQ, Ribosomal protein L17 (COG0203): CKA81_RS14710 (WP_128355961.1, 128 aa)
- RplR, Ribosomal protein L18 (COG0256): CKA81_RS14655 (WP_128355953.1, 121 aa)
- RplS, Ribosomal protein L19 (COG0335): CKA81_RS07135 (WP_128354683.1, 129 aa)
- RplT, Ribosomal protein L20 (COG0292): CKA81_RS05175 (WP_128354339.1, 119 aa)
- RplU, Ribosomal protein L21 (COG0261): CKA81_RS11030 (WP_128355318.1, 103 aa)
- RplV, Ribosomal protein L22 (COG0091): CKA81_RS14575 (WP_128355939.1, 109 aa)
- RplW, Ribosomal protein L23 (COG0089): CKA81_RS14560 (WP_128355936.1, 98 aa)
- RplX, Ribosomal protein L24 (COG0198): CKA81_RS14630 (WP_128355948.1, 106 aa)
- RplY, Ribosomal protein L25 (general stress protein Ctc) (COG1825): CKA81_RS00600 (WP_128353556.1, 207 aa)
- RpmA, Ribosomal protein L27 (COG0211): CKA81_RS11035 (WP_128355319.1, 86 aa)
- RpmB, Ribosomal protein L28 (COG0227): CKA81_RS02615 (WP_128353908.1, 78 aa)
- RpmC, Ribosomal protein L29 (COG0255): CKA81_RS14590 (WP_128355941.1, 63 aa)
- RpmD, Ribosomal protein L30/L7E (COG1841): CKA81_RS14665 (WP_128355955.1, 61 aa)
- RpmE, Ribosomal protein L31 (COG0254): CKA81_RS02655 (WP_128353915.1, 88 aa)
- RpmF, Ribosomal protein L32 (COG0333): CKA81_RS02335 (WP_128353859.1, 60 aa)
- RpmG, Ribosomal protein L33 (COG0267): CKA81_RS02610 (WP_128353907.1, 56 aa)
- RpmH, Ribosomal protein L34 (COG0230): CKA81_RS14350 (WP_128355903.1, 44 aa)
- RpmI, Ribosomal protein L35 (COG0291): CKA81_RS05170 (WP_128354338.1, 65 aa)
- RpmJ, Ribosomal protein L36 (COG0257): CKA81_RS14685 (WP_026349781.1, 37 aa)
